Vitamins and Cofactor Biosynthesis in Akkermansia glycaniphila
Subsystem of EMBL GEMs Akkermansia glycaniphila, a genome-scale metabolic model of Akkermansia glycaniphila. It holds 5 reactions and 4 genes.
The model file names no subsystems; reactions are grouped by the subsystem or pathway that their identifiers have in BiGG, VMH, KEGG or MetaCyc, so a group may be only a fragment of its pathway.

1. Oxygen Independent coproporphyrinogen-III oxidase
   2 S-Adenosyl-L-methionine + Coproporphyrinogen III + 2 NADPH + 2 Ferredoxin (oxidized form 4:2) → 2 CO2 + 2 5'-Deoxyadenosine + 2 H+ + 2 L-Methionine + 2 NADP+ + Protoporphyrinogen IX + 2 Ferredoxin (reduced form 4:2)  (cytosol)
   Genes: WP_067775987.1

2. Hydroxymethylpyrimidine kinase (CTP)
   4-Amino-5-hydroxymethyl-2-methylpyrimidine + CTP → 4-Amino-2-methyl-5-phosphomethylpyrimidine + CDP + H+  (cytosol)
   Genes: WP_083077042.1

3. Hydroxymethylpyrimidine kinase (UTP)
   4-Amino-5-hydroxymethyl-2-methylpyrimidine + UTP → 4-Amino-2-methyl-5-phosphomethylpyrimidine + H+ + UDP  (cytosol)
   Genes: WP_083077042.1

4. Hydroxymethylpyrimidine kinase (GTP)
   4-Amino-5-hydroxymethyl-2-methylpyrimidine + GTP → 4-Amino-2-methyl-5-phosphomethylpyrimidine + GDP + H+  (cytosol)
   Genes: WP_083077042.1

5. Phosphopantothenate-cysteine ligase, EC 6.3.2.5
   D-4'-Phosphopantothenate + CTP + L-Cysteine → N-((R)-4-Phosphopantothenoyl)-L-cysteine + CDP + H+ + Phosphate  (cytosol)
   Genes: WP_067773782.1 or WP_067775221.1